MapMan bin: RNA biosynthesis > RNA polymerase II-dependent transcription > transcription co-activation > MEDIATOR complex > middle module > component MED21
Species: Oryza sativa ssp. japonica
Database: MapMan bin assignment (PLAZA 5.0)
Identifier: 15.3.4.4.2.5
Parent bin: RNA biosynthesis > RNA polymerase II-dependent transcription > transcription co-activation > MEDIATOR complex > middle module

Genes assigned to this bin (1):
- LOC4344610 (mediator of RNA polymerase II transcription subunit 21)
